A KEGG organism pathway
Organism: Jannaschia sp. CCS1 (Prokaryotes > Bacteria > Alphaproteobacteria > Jannaschia)
Derived from the reference map by orthology, which does not show that the pathway is active here.

[Reaction sequence 1 (genes listed for only part of it)]
1. Pyruvate => (R)-2-Methylmalate. Reaction R07399. No gene is listed for this step.
2. (R)-2-Methylmalate <=> 2-Methylmaleate. (R)-2-Methylmalate <=> 2-Methylmaleate + H2O (R03896, EC 4.2.1.35). Catalysed by 3-isopropylmalate/(R)-2-methylmalate dehydratase large subunit: Jann_0135, Jann_3761; 3-isopropylmalate/(R)-2-methylmalate dehydratase small subunit: Jann_0123, Jann_3760.
3. 2-Methylmaleate <=> D-erythro-3-Methylmalate. 2-Methylmaleate + H2O <=> D-erythro-3-Methylmalate (R03898, EC 4.2.1.35). Catalysed by 3-isopropylmalate/(R)-2-methylmalate dehydratase large subunit: Jann_0135, Jann_3761; 3-isopropylmalate/(R)-2-methylmalate dehydratase small subunit: Jann_0123, Jann_3760.
4. D-erythro-3-Methylmalate <=> 2-Oxobutanoate. 2-Oxobutanoate + CO2 + NADH + H+ <=> D-erythro-3-Methylmalate + NAD+ (R00994, EC 1.1.1.85). Catalysed by 3-isopropylmalate dehydrogenase: Jann_0128.

[Further reactions]
- Pyruvate => Parapyruvate. Parapyruvate <=> 2 Pyruvate (R00008, EC 4.1.3.17). Catalysed by 4-hydroxy-4-methyl-2-oxoglutarate aldolase: Jann_1073.
- Pyruvate => (S)-2-Acetolactate. (S)-2-Acetolactate + CO2 <=> 2 Pyruvate (R00226, EC 2.2.1.6). Catalysed by acetolactate synthase I/II/III large subunit: Jann_0137, Jann_1406, Jann_1897, Jann_3204, Jann_3820; acetolactate synthase I/III small subunit: Jann_1893.
- Propanoyl-CoA + Glyoxylate <=> L-erythro-3-Methylmalyl-CoA (R00934, EC 4.1.3.24). Catalysed by malyl-CoA/(S)-citramalyl-CoA lyase: Jann_0471.
- L-erythro-3-Methylmalyl-CoA <=> 2-Methylfumaryl-CoA. L-erythro-3-Methylmalyl-CoA <=> 2-Methylfumaryl-CoA + H2O (R05076, EC 4.2.1.148). Catalysed by 2-methylfumaryl-CoA hydratase: Jann_0813.
- Itaconate <=> Itaconyl-CoA. ATP + Itaconate + CoA <=> ADP + Orthophosphate + Itaconyl-CoA (R02404, EC 6.2.1.5). Catalysed by succinyl-CoA synthetase alpha subunit: Jann_0827; succinyl-CoA synthetase beta subunit: Jann_0821.
- (3S)-Citramalyl-CoA <=> Pyruvate. (3S)-Citramalyl-CoA <=> Acetyl-CoA + Pyruvate (R00237, EC 4.1.3.25). Catalysed by malyl-CoA/(S)-citramalyl-CoA lyase: Jann_0471.

This pathway is C5-Branched dibasic acid metabolism - Jannaschia sp. CCS1.
KEGG pathway jan00660
Class: Metabolism > Carbohydrate metabolism
